MapMan bin: Protein biosynthesis > aminoacyl-tRNA synthetase activities > tyrosine-tRNA ligase
Species: Oryza sativa Kitaake
Database: MapMan bin assignment (PLAZA 5.0)
Identifier: 17.2.21
Parent bin: Protein biosynthesis > aminoacyl-tRNA synthetase activities

Genes assigned to this bin (9):
- OsKitaake08g111200
- OsKitaake02g306766
- OsKitaake02g313900
- OsKitaake08g032200
- OsKitaake08g059200
- OsKitaake07g272300
- OsKitaake04g311700
- OsKitaake01g180200
- OsKitaake01g412200
